# Pyruvate metabolism - Microbulbifer spongiae
KEGG pathway mspn00620
Organism: Microbulbifer spongiae (Prokaryotes > Bacteria > other Gammaproteobacteria > Microbulbifer)
The steps and any description are KEGG's general ones. This genome's genes are matched to them by orthology.
Only part of this genome's gene assignments is listed here.
Class: Metabolism > Carbohydrate metabolism

[Pyruvate oxidation, pyruvate => acetyl-CoA (module M00307, complete in this genome)]
Step 1: Pyruvate + Thiamin diphosphate => 2-(alpha-Hydroxyethyl)thiamine diphosphate. Pyruvate + Thiamin diphosphate <=> 2-(alpha-Hydroxyethyl)thiamine diphosphate + CO2 (R00014, EC 1.2.4.1). Catalysed by pyruvate dehydrogenase E1 component: aceE (M8T91_03780).
Step 2: 2-(alpha-Hydroxyethyl)thiamine diphosphate + Enzyme N6-(lipoyl)lysine <=> [Dihydrolipoyllysine-residue acetyltransferase] S-acetyldihydrolipoyllysine + Thiamin diphosphate (R03270, EC 1.2.4.1). Catalysed by pyruvate dehydrogenase E1 component: aceE.
Step 3: [Dihydrolipoyllysine-residue acetyltransferase] S-acetyldihydrolipoyllysine <=> Acetyl-CoA + Enzyme N6-(dihydrolipoyl)lysine. Acetyl-CoA + Enzyme N6-(dihydrolipoyl)lysine <=> CoA + [Dihydrolipoyllysine-residue acetyltransferase] S-acetyldihydrolipoyllysine (R02569, EC 2.3.1.12). Catalysed by pyruvate dehydrogenase E2 component (dihydrolipoyllysine-residue acetyltransferase): aceF (M8T91_03785).
Alternative to steps 1-3: Pyruvate => Acetyl-CoA. Pyruvate + CoA + NAD+ <=> Acetyl-CoA + CO2 + NADH + H+ (R00209, EC 1.2.1.104). Catalysed by pyruvate dehydrogenase E1 component: aceE; dihydrolipoyl dehydrogenase: lpdA (M8T91_07670); pyruvate dehydrogenase E2 component (dihydrolipoyllysine-residue acetyltransferase): aceF.
Step 4: Enzyme N6-(dihydrolipoyl)lysine <=> Enzyme N6-(lipoyl)lysine. Enzyme N6-(dihydrolipoyl)lysine + NAD+ <=> Enzyme N6-(lipoyl)lysine + NADH + H+ (R07618, EC 1.8.1.4). Catalysed by dihydrolipoyl dehydrogenase: lpdA.

[Phosphate acetyltransferase-acetate kinase pathway, acetyl-CoA => acetate (module M00579, complete in this genome)]
Step 1: Acetyl-CoA <=> Acetyl phosphate. Acetyl-CoA + Orthophosphate <=> CoA + Acetyl phosphate (R00230, EC 2.3.1.8). Catalysed by phosphate acetyltransferase: pta (M8T91_11130).
Step 2: Acetyl phosphate <=> Acetate. ATP + Acetate <=> ADP + Acetyl phosphate (R00315, EC 2.7.2.1). Catalysed by acetate kinase: M8T91_11125.

[C4-dicarboxylic acid cycle, NADP - malic enzyme type (module M00172, partly present)]
Step 1: Phosphoenolpyruvate => Oxaloacetate. Orthophosphate + Oxaloacetate <=> H2O + Phosphoenolpyruvate + CO2 (R00345, EC 4.1.1.31). Catalysed by phosphoenolpyruvate carboxylase: ppc (M8T91_16615).
Step 2: Oxaloacetate <=> (S)-Malate. Reaction R00343.
Step 3: (S)-Malate <=> Pyruvate + CO2. (S)-Malate + NADP+ <=> Pyruvate + CO2 + NADPH + H+ (R00216, EC 1.1.1.40). Catalysed by malate dehydrogenase (oxaloacetate-decarboxylating)(NADP+): M8T91_17365.
Step 4: Pyruvate <=> Phosphoenolpyruvate. Reaction R00206.

[Further reactions]
Phosphoenolpyruvate => Pyruvate. ATP + Pyruvate <=> ADP + Phosphoenolpyruvate (R00200, EC 2.7.1.40). Catalysed by pyruvate kinase: pyk (M8T91_04545).
Acetate <=> Acetyl adenylate. ATP + Acetate <=> Diphosphate + Acetyl adenylate (R00316, EC 6.2.1.1). Catalysed by acetyl-CoA synthetase: acs (M8T91_16670).
Acetyl adenylate <=> Acetyl-CoA. Acetyl adenylate + CoA <=> AMP + Acetyl-CoA (R00236, EC 6.2.1.1). Catalysed by acetyl-CoA synthetase: acs.
Acetyl-CoA => (S)-Malate. (S)-Malate + CoA <=> Acetyl-CoA + H2O + Glyoxylate (R00472, EC 2.3.3.9). Catalysed by malate synthase: M8T91_11090.
Acetyl-CoA => Malonyl-CoA. ATP + Acetyl-CoA + HCO3- <=> ADP + Orthophosphate + Malonyl-CoA (R00742, EC 6.4.1.2). Catalysed by acetyl-CoA carboxylase, biotin carboxylase subunit: accC (M8T91_16255); acetyl-CoA carboxylase carboxyl transferase subunit beta: accD (M8T91_05115); acetyl-CoA carboxylase biotin carboxyl carrier protein: accB (M8T91_16250).
Phosphoenolpyruvate => Pyruvate. Nucleoside triphosphate + Pyruvate <=> NDP + Phosphoenolpyruvate (R02320, EC 2.7.1.40). Catalysed by pyruvate kinase: pyk.
Oxaloacetate => Pyruvate. Oxaloacetate + 2 Sodium cation <=> Pyruvate + CO2 + 2 Sodium cation (R12212, EC 7.2.4.2). Catalysed by oxaloacetate decarboxylase (Na+ extruding) subunit alpha: oadA (M8T91_06515).
(S)-Lactate => Pyruvate. (S)-Lactate + 2 Ferricytochrome c <=> Pyruvate + 2 Ferrocytochrome c + 2 H+ (R00196, EC 1.1.2.3). Catalysed by L-lactate dehydrogenase (cytochrome): lldD (M8T91_13560).
(R)-S-Lactoylglutathione <=> Methylglyoxal. (R)-S-Lactoylglutathione <=> Glutathione + Methylglyoxal (R02530, EC 4.4.1.5). Catalysed by lactoylglutathione lyase: gloA (M8T91_08720).

[Modules complete in this genome]
Phosphate acetyltransferase-acetate kinase pathway, acetyl-CoA => acetate (M00579)
Pyruvate oxidation, pyruvate => acetyl-CoA (M00307)
